# Dioxin degradation - Nocardia seriolae
KEGG pathway nsr00621
Organism: Nocardia seriolae (Prokaryotes > Bacteria > Actinomycetota > Nocardia)
Genes are placed on KEGG's reference pathway by orthology. The organism may not use every step.
Class: Metabolism > Xenobiotics biodegradation and metabolism

[Reactions]
2-Hydroxy-2,4-pentadienoate => 4-Hydroxy-2-oxopentanoate. 2-Hydroxy-2,4-pentadienoate + H2O <=> 4-Hydroxy-2-oxopentanoate (R02601, EC 4.2.1.80). Catalysed by 2-keto-4-pentenoate hydratase: bphH (NS506_01254).
4-Hydroxy-2-oxopentanoate => Pyruvate + Acetaldehyde. Acetaldehyde + Pyruvate <=> 4-Hydroxy-2-oxopentanoate (R00750, EC 4.1.3.39). Catalysed by 4-hydroxy 2-oxovalerate aldolase: mhpE (NS506_01252).
Acetaldehyde => Acetyl-CoA. Acetaldehyde + CoA + NAD+ <=> Acetyl-CoA + NADH + H+ (R00228, EC 1.2.1.10). Catalysed by acetaldehyde dehydrogenase: mhpF (NS506_01253).
2-Hydroxymuconate <=> gamma-Oxalocrotonate (R03966, EC 5.3.2.6). Catalysed by 4-oxalocrotonate tautomerase: praC (NS506_03947), NS506_07716.
